A KEGG organism pathway
Organism: Marivirga harenae (Prokaryotes > Bacteria > Bacteroidota > Marivirga)
The steps and any description are KEGG's general ones. This genome's genes are matched to them by orthology.

Reactions:
Glucosylceramide => N-Acylsphingosine. Glucosylceramide + H2O <=> D-Glucose + N-Acylsphingosine (R01498, EC 3.2.1.45). Catalysed by glucosylceramidase: Q3Y49_14430, Q3Y49_14435.
D-Glucosylsphingosine => Sphingosine. D-Glucosylsphingosine + H2O <=> D-Glucose + Sphingosine (R13178, EC 3.2.1.45). Catalysed by glucosylceramidase: Q3Y49_14430, Q3Y49_14435.

The pathway described above: Sphingolipid metabolism - Marivirga harenae
KEGG pathway mhaa00600
Class: Metabolism > Lipid metabolism
